MapMan bin: RNA processing > pre-mRNA splicing > U2-type-intron-specific major spliceosome > U1 small nuclear ribonucleoprotein particle (snRNP) > pre-mRNA splicing regulator (DDX5)
Species: Durio zibethinus
Database: MapMan bin assignment (PLAZA 5.0)
Identifier: 16.2.1.1.4
Parent bin: RNA processing > pre-mRNA splicing > U2-type-intron-specific major spliceosome > U1 small nuclear ribonucleoprotein particle (snRNP)

Genes assigned to this bin (3):
- Duzib068G0241
- Duzib192G0386
- Duzib235G0080
